Isopentenyl diphosphate biosynthesis via DXP pathway in Erysipelothrix larvae

Class: Isoprenoid biosynthesis. Proteins placed by automatic annotation (unreviewed entries).

Sub-pathway: isopentenyl diphosphate from 1-deoxy-D-xylulose 5-phosphate
Step 3 of 6: 4-(cytidine 5'-diphospho)-2-C-methyl-D-erythritol kinase (EC 2.7.1.148). Genes: ispE (AOC36_00200, A0A0X8GXX5)
  4-CDP-2-C-methyl-D-erythritol + ATP = 4-CDP-2-C-methyl-D-erythritol 2-phosphate + ADP + H(+) [RHEA:18437]
